Protein lipoylation via endogenous pathway in Zingiber officinale

Class: Protein modification. Proteins placed by automatic annotation (unreviewed entries).

Sub-pathway: protein N(6)-(lipoyl)lysine from octanoyl-[acyl-carrier-protein]
Step 2 of 2: lipoyl synthase (EC 2.8.1.8). Genes: LIP1 (ZIOFF_038440, A0A8J5G8T8), LIP1 (ZIOFF_033057, A0A8J5GJQ4), LIP1 (ZIOFF_036618, A0A8J5GQQ8), LIP1P (ZIOFF_006271, A0A8J5HNI1), LIP1P (ZIOFF_001791, A0A8J5I659), LIP1 (ZIOFF_042515, A0A8J5KTI3)
  [[Fe-S] cluster scaffold protein carrying a second [4Fe-4S](2+) cluster] + N(6)-octanoyl-L-lysyl-[protein] + 2 oxidized [2Fe-2S]-[ferredoxin] + 2 S-adenosyl-L-methionine + 4 H(+) = [[Fe-S] cluster scaffold protein] + N(6)-[(R)-dihydrolipoyl]-L-lysyl-[protein] + 4 Fe(3+) + 2 hydrogen sulfide + 2 5'-deoxyadenosine + 2 L-methionine + 2 reduced [2Fe-2S]-[ferredoxin] [RHEA:16585]

Not placed at a step:
Other members. Genes: ZIOFF_038719 (A0A8J5G378), ZIOFF_042775 (A0A8J5G9S5), ZIOFF_053631 (A0A8J5KD21), ZIOFF_057844 (A0A8J5KLD8)
